Cellular respiration > pyruvate oxidation > mitochondrial pyruvate dehydrogenase complex > component E1 heterodimer > subunit alpha
Brassica napus, MapMan bin assignment (PLAZA 5.0)

Identifier: 2.2.1.1.1
Parent bin: Cellular respiration > pyruvate oxidation > mitochondrial pyruvate dehydrogenase complex > component E1 heterodimer

Genes assigned to this bin (10):
A03p66050, C05p23350, A01p28920, A07p36500, C01p36600, C07p20040, C06p43960, C04p26550, A07p13410, A09p40690
